Molybdopterin biosynthesis in Paludisphaera borealis

Class: Cofactor biosynthesis. Proteins placed by automatic annotation (unreviewed entries).

Member: molybdopterin molybdotransferase (EC 2.10.1.1). Genes: moeA (BSF38_04998, A0A1U7CWY0)
  adenylyl-molybdopterin + molybdate = Mo-molybdopterin + AMP + H(+) [RHEA:35047]
Member: GTP 3',8-cyclase (EC 4.1.99.22). Genes: moaA2 (BSF38_01134, A0A1U7CLE5)
  GTP + AH2 + S-adenosyl-L-methionine = (8S)-3',8-cyclo-7,8-dihydroguanosine 5'-triphosphate + 5'-deoxyadenosine + L-methionine + A + H(+) [RHEA:49576]
Member: cyclic pyranopterin monophosphate synthase (EC 4.6.1.17). Genes: moaC1 (BSF38_02672, A0A1U7CQI6)
  (8S)-3',8-cyclo-7,8-dihydroguanosine 5'-triphosphate = cyclic pyranopterin phosphate + diphosphate [RHEA:49580]
Other members. Genes: moaB (BSF38_00445, A0A1U7CJC3)
